Organism: Flavimobilis soli. Proteins placed by automatic annotation (unreviewed entries).

Sub-pathway: GMP from XMP (L-Gln route)
Step 1 of 1: GMP synthase (glutamine-hydrolyzing) (EC 6.3.5.2). Genes: guaA (ATL41_0988, A0A2A9EDE1)
  XMP + L-glutamine + ATP + H2O = GMP + L-glutamate + AMP + diphosphate + 2 H(+) [RHEA:11680]

Pathway: GMP biosynthesis (purine metabolism) in Flavimobilis soli.
